# Citrate cycle (TCA cycle) - Bacillus atrophaeus
KEGG pathway bae00020
Organism: Bacillus atrophaeus (Prokaryotes > Bacteria > Bacilli > Bacillus)
Derived from the reference map by orthology, which does not show that the pathway is active here.
Class: Metabolism > Carbohydrate metabolism

## Citrate cycle (TCA cycle, Krebs cycle) (module M00009, complete in this genome)
(1) Acetyl-CoA + Oxaloacetate <=> Citrate. Citrate + CoA <=> Acetyl-CoA + H2O + Oxaloacetate (R00351, EC 2.3.3.1). Catalysed by citrate synthase: BATR1942_10375, BATR1942_02320, BATR1942_12355.
(2) Citrate <=> Isocitrate. Citrate <=> cis-Aconitate + H2O (R01325, EC 4.2.1.3). Catalysed by aconitate hydratase: BATR1942_07030. Then: Isocitrate <=> cis-Aconitate + H2O (R01900, EC 4.2.1.3). Catalysed by aconitate hydratase: BATR1942_07030. Alternatively: Citrate <=> Isocitrate (R01324, EC 4.2.1.3). Catalysed by aconitate hydratase: BATR1942_07030.
(3) Isocitrate => 2-Oxoglutarate. Isocitrate + NADP+ <=> Oxalosuccinate + NADPH + H+ (R01899, EC 1.1.1.42). Catalysed by isocitrate dehydrogenase: BATR1942_12350. Then: Oxalosuccinate <=> 2-Oxoglutarate + CO2 (R00268, EC 1.1.1.42). Catalysed by isocitrate dehydrogenase: BATR1942_12350. Alternatively: Isocitrate + NADP+ <=> 2-Oxoglutarate + CO2 + NADPH + H+ (R00267, EC 1.1.1.42). Catalysed by isocitrate dehydrogenase: BATR1942_12350.
(4) 2-Oxoglutarate + Enzyme N6-(lipoyl)lysine => [Dihydrolipoyllysine-residue succinyltransferase] S-succinyldihydrolipoyllysine. 2-Oxoglutarate + Thiamin diphosphate <=> 3-Carboxy-1-hydroxypropyl-ThPP + CO2 (R00621, EC 1.2.4.2). Catalysed by 2-oxoglutarate dehydrogenase E1 component: sucA (BATR1942_08355). Then: 3-Carboxy-1-hydroxypropyl-ThPP + Enzyme N6-(lipoyl)lysine <=> [Dihydrolipoyllysine-residue succinyltransferase] S-succinyldihydrolipoyllysine + Thiamin diphosphate (R03316, EC 1.2.4.2). Catalysed by 2-oxoglutarate dehydrogenase E1 component: sucA. Alternatively: 2-Oxoglutarate + Enzyme N6-(lipoyl)lysine <=> [Dihydrolipoyllysine-residue succinyltransferase] S-succinyldihydrolipoyllysine + CO2 (R01700, EC 1.2.4.2). Catalysed by 2-oxoglutarate dehydrogenase E1 component: sucA.
(5) [Dihydrolipoyllysine-residue succinyltransferase] S-succinyldihydrolipoyllysine <=> Succinyl-CoA + Enzyme N6-(dihydrolipoyl)lysine. Succinyl-CoA + Enzyme N6-(dihydrolipoyl)lysine <=> CoA + [Dihydrolipoyllysine-residue succinyltransferase] S-succinyldihydrolipoyllysine (R02570, EC 2.3.1.61). Catalysed by 2-oxoglutarate dehydrogenase E2 component (dihydrolipoamide succinyltransferase): BATR1942_08350.
(6) Enzyme N6-(dihydrolipoyl)lysine <=> Enzyme N6-(lipoyl)lysine. Enzyme N6-(dihydrolipoyl)lysine + NAD+ <=> Enzyme N6-(lipoyl)lysine + NADH + H+ (R07618, EC 1.8.1.4). Catalysed by dihydrolipoyl dehydrogenase: BATR1942_05075, BATR1942_10335, acoL (BATR1942_01655).
(7) Succinyl-CoA <=> Succinate. ATP + Succinate + CoA <=> ADP + Orthophosphate + Succinyl-CoA (R00405, EC 6.2.1.5). Catalysed by succinyl-CoA synthetase alpha subunit: BATR1942_05845; succinyl-CoA synthetase beta subunit: sucC (BATR1942_05840).
(8) Succinate <=> Fumarate. Quinone + Succinate <=> Hydroquinone + Fumarate (R02164, EC 1.3.5.1). Catalysed by succinate dehydrogenase flavoprotein subunit: sdhA (BATR1942_11985); succinate dehydrogenase iron-sulfur subunit: sdhB (BATR1942_11980); succinate dehydrogenase cytochrome b subunit: BATR1942_11990.
(9) Fumarate <=> (S)-Malate. (S)-Malate <=> Fumarate + H2O (R01082, EC 4.2.1.2). Catalysed by fumarate hydratase, class II: fumC (BATR1942_14435).
(10) (S)-Malate <=> Oxaloacetate. (S)-Malate + NAD+ <=> Oxaloacetate + NADH + H+ (R00342, EC 1.1.1.37). Catalysed by malate dehydrogenase: BATR1942_12345.

## Pyruvate oxidation, pyruvate => acetyl-CoA (module M00307, complete in this genome)
(1) Pyruvate + Thiamin diphosphate => 2-(alpha-Hydroxyethyl)thiamine diphosphate. Pyruvate + Thiamin diphosphate <=> 2-(alpha-Hydroxyethyl)thiamine diphosphate + CO2 (R00014, EC 1.2.4.1). Catalysed by pyruvate dehydrogenase E1 component subunit alpha: BATR1942_05060; pyruvate dehydrogenase E1 component subunit beta: BATR1942_05065.
(2) 2-(alpha-Hydroxyethyl)thiamine diphosphate + Enzyme N6-(lipoyl)lysine <=> [Dihydrolipoyllysine-residue acetyltransferase] S-acetyldihydrolipoyllysine + Thiamin diphosphate (R03270, EC 1.2.4.1). Catalysed by pyruvate dehydrogenase E1 component subunit alpha: BATR1942_05060; pyruvate dehydrogenase E1 component subunit beta: BATR1942_05065.
(3) [Dihydrolipoyllysine-residue acetyltransferase] S-acetyldihydrolipoyllysine <=> Acetyl-CoA + Enzyme N6-(dihydrolipoyl)lysine. Acetyl-CoA + Enzyme N6-(dihydrolipoyl)lysine <=> CoA + [Dihydrolipoyllysine-residue acetyltransferase] S-acetyldihydrolipoyllysine (R02569, EC 2.3.1.12). Catalysed by pyruvate dehydrogenase E2 component (dihydrolipoyllysine-residue acetyltransferase): BATR1942_01650, BATR1942_05070.
- Alternative to steps 1-3: Pyruvate => Acetyl-CoA. Pyruvate + CoA + NAD+ <=> Acetyl-CoA + CO2 + NADH + H+ (R00209, EC 1.2.1.104). Catalysed by pyruvate dehydrogenase E1 component subunit alpha: BATR1942_05060; pyruvate dehydrogenase E1 component subunit beta: BATR1942_05065; dihydrolipoyl dehydrogenase: BATR1942_05075, BATR1942_10335, acoL; pyruvate dehydrogenase E2 component (dihydrolipoyllysine-residue acetyltransferase): BATR1942_01650, BATR1942_05070.
(4) Enzyme N6-(dihydrolipoyl)lysine <=> Enzyme N6-(lipoyl)lysine. Reaction R07618 (BATR1942_05075, BATR1942_10335, acoL), as in step 6 of module M00009.

## Further reactions
- Oxaloacetate => Phosphoenolpyruvate. ATP + Oxaloacetate <=> ADP + Phosphoenolpyruvate + CO2 (R00341, EC 4.1.1.49). Catalysed by phosphoenolpyruvate carboxykinase (ATP): BATR1942_13065.
- Pyruvate => Oxaloacetate. ATP + Pyruvate + HCO3- <=> ADP + Orthophosphate + Oxaloacetate (R00344, EC 6.4.1.1). Catalysed by pyruvate carboxylase: BATR1942_05205.

## Modules complete in this genome
- Citrate cycle, first carbon oxidation, oxaloacetate => 2-oxoglutarate (M00010)
- Citrate cycle, second carbon oxidation, 2-oxoglutarate => oxaloacetate (M00011)
- Gluconeogenesis, oxaloacetate => fructose-6P (M00003)
- Citrate cycle (TCA cycle, Krebs cycle) (M00009)
- Pyruvate oxidation, pyruvate => acetyl-CoA (M00307)
- Methylcitrate cycle (M00982)
